Potri.002G026700 targets (part 5 of 5)
Populus trichocarpa, PlantRegMap

Method: promoter scan with the factor's binding motif, no further support

Genes with the motif in their promoter, continued:
Potri.015G027100, Potri.015G027700, Potri.015G027800, Potri.015G027900, Potri.015G028100, Potri.015G028500, Potri.015G028900, Potri.015G029000, Potri.015G029200, Potri.015G029500, Potri.015G029600, Potri.015G031100, Potri.015G031200, Potri.015G032200, Potri.015G032700, Potri.015G033100, Potri.015G034500, Potri.015G035500, Potri.015G035600, Potri.015G035900, Potri.015G036000, Potri.015G038700, Potri.015G039100, Potri.015G039800, Potri.015G040300,
Potri.015G041100, Potri.015G041600, Potri.015G042000, Potri.015G042600, Potri.015G043600, Potri.015G043900, Potri.015G044400, Potri.015G046600, Potri.015G047000, Potri.015G048600, Potri.015G048900, Potri.015G049500, Potri.015G049600, Potri.015G050200, Potri.015G050300, Potri.015G050500, Potri.015G050600, Potri.015G051500, Potri.015G051600, Potri.015G052000, Potri.015G052100, Potri.015G052300, Potri.015G053300, Potri.015G055000, Potri.015G055200,
Potri.015G055400, Potri.015G057100, Potri.015G057200, Potri.015G057300, Potri.015G058100, Potri.015G058900, Potri.015G059400, Potri.015G062000, Potri.015G062900, Potri.015G063100, Potri.015G063700, Potri.015G064800, Potri.015G066400, Potri.015G066700, Potri.015G067300, Potri.015G068300, Potri.015G068500, Potri.015G068600, Potri.015G068900, Potri.015G069000, Potri.015G070500, Potri.015G071700, Potri.015G072300, Potri.015G072600, Potri.015G072800,
Potri.015G073200, Potri.015G073400, Potri.015G074000, Potri.015G074100, Potri.015G074800, Potri.015G074900, Potri.015G075100, Potri.015G076400, Potri.015G076600, Potri.015G077600, Potri.015G078100, Potri.015G078300, Potri.015G079500, Potri.015G079800, Potri.015G080700, Potri.015G081000, Potri.015G081900, Potri.015G082700, Potri.015G083100, Potri.015G083400, Potri.015G083700, Potri.015G084000, Potri.015G084300, Potri.015G085300, Potri.015G086300,
Potri.015G088600, Potri.015G089200, Potri.015G089300, Potri.015G089400, Potri.015G089500, Potri.015G090000, Potri.015G090700, Potri.015G090800, Potri.015G091000, Potri.015G091200, Potri.015G091300, Potri.015G091700, Potri.015G091800, Potri.015G092100, Potri.015G092900, Potri.015G094100, Potri.015G094200, Potri.015G095000, Potri.015G096000, Potri.015G096300, Potri.015G097700, Potri.015G097800, Potri.015G098000, Potri.015G098300, Potri.015G098400,
Potri.015G098600, Potri.015G100200, Potri.015G100900, Potri.015G101700, Potri.015G101900, Potri.015G103400, Potri.015G104100, Potri.015G104200, Potri.015G104600, Potri.015G105000, Potri.015G105100, Potri.015G105500, Potri.015G105900, Potri.015G106900, Potri.015G107000, Potri.015G108600, Potri.015G108900, Potri.015G109300, Potri.015G110100, Potri.015G112800, Potri.015G115300, Potri.015G115900, Potri.015G116700, Potri.015G116800, Potri.015G117800,
Potri.015G117900, Potri.015G118100, Potri.015G119300, Potri.015G119600, Potri.015G119800, Potri.015G122700, Potri.015G122800, Potri.015G123600, Potri.015G126900, Potri.015G127100, Potri.015G127200, Potri.015G128000, Potri.015G128100, Potri.015G128200, Potri.015G128500, Potri.015G128900, Potri.015G129800, Potri.015G131400, Potri.015G131900, Potri.015G132100, Potri.015G132200, Potri.015G132700, Potri.015G133100, Potri.015G133400, Potri.015G133700,
Potri.015G133900, Potri.015G134800, Potri.015G135200, Potri.015G135500, Potri.015G137300, Potri.015G138100, Potri.015G138200, Potri.015G138300, Potri.015G138600, Potri.015G139400, Potri.015G139500, Potri.015G139600, Potri.015G140900, Potri.015G141200, Potri.015G141400, Potri.015G143700, Potri.015G144200, Potri.015G144500, Potri.015G145400, Potri.015G146000, Potri.015G146500, Potri.015G147200, Potri.015G147400, Potri.015G147700, Potri.015G148500,
Potri.016G000300, Potri.016G000800, Potri.016G000900, Potri.016G001200, Potri.016G001300, Potri.016G001400, Potri.016G001600, Potri.016G002100, Potri.016G002500, Potri.016G003700, Potri.016G004400, Potri.016G008700, Potri.016G009600, Potri.016G010100, Potri.016G010300, Potri.016G010400, Potri.016G011300, Potri.016G011700, Potri.016G011900, Potri.016G012000, Potri.016G013300, Potri.016G015700, Potri.016G018100, Potri.016G018500, Potri.016G018800,
Potri.016G018900, Potri.016G019100, Potri.016G019700, Potri.016G020100, Potri.016G020300, Potri.016G020900, Potri.016G021000, Potri.016G021100, Potri.016G021200, Potri.016G021300, Potri.016G021800, Potri.016G022800, Potri.016G023200, Potri.016G023400, Potri.016G023800, Potri.016G024600, Potri.016G024700, Potri.016G025200, Potri.016G028900, Potri.016G029100, Potri.016G030300, Potri.016G030500, Potri.016G030600, Potri.016G031200, Potri.016G032400,
Potri.016G032600, Potri.016G032700, Potri.016G033200, Potri.016G033500, Potri.016G033600, Potri.016G033800, Potri.016G034400, Potri.016G034600, Potri.016G035000, Potri.016G035100, Potri.016G035300, Potri.016G035600, Potri.016G036300, Potri.016G036500, Potri.016G036600, Potri.016G036700, Potri.016G037100, Potri.016G037700, Potri.016G037900, Potri.016G039700, Potri.016G040300, Potri.016G040600, Potri.016G040700, Potri.016G041000, Potri.016G041300,
Potri.016G041700, Potri.016G041900, Potri.016G042100, Potri.016G042400, Potri.016G042800, Potri.016G043300, Potri.016G043600, Potri.016G044300, Potri.016G044800, Potri.016G046000, Potri.016G046100, Potri.016G046200, Potri.016G047500, Potri.016G047600, Potri.016G048000, Potri.016G048100, Potri.016G048300, Potri.016G048500, Potri.016G049000, Potri.016G049100, Potri.016G049500, Potri.016G049700, Potri.016G049900, Potri.016G050400, Potri.016G051000,
Potri.016G051400, Potri.016G051900, Potri.016G052100, Potri.016G053000, Potri.016G053300, Potri.016G053400, Potri.016G053800, Potri.016G055900, Potri.016G056200, Potri.016G059600, Potri.016G059900, Potri.016G060500, Potri.016G060600, Potri.016G061500, Potri.016G062400, Potri.016G062800, Potri.016G063500, Potri.016G064100, Potri.016G065000, Potri.016G065200, Potri.016G065300, Potri.016G065800, Potri.016G066100, Potri.016G067600, Potri.016G068200,
Potri.016G068500, Potri.016G068600, Potri.016G068700, Potri.016G068800, Potri.016G068900, Potri.016G069000, Potri.016G069500, Potri.016G069700, Potri.016G071800, Potri.016G072500, Potri.016G072800, Potri.016G072900, Potri.016G073100, Potri.016G074300, Potri.016G075700, Potri.016G077000, Potri.016G077200, Potri.016G077600, Potri.016G077700, Potri.016G078600, Potri.016G078800, Potri.016G079300, Potri.016G079800, Potri.016G079900, Potri.016G080000,
Potri.016G080300, Potri.016G081100, Potri.016G081900, Potri.016G082000, Potri.016G082400, Potri.016G082500, Potri.016G082900, Potri.016G083700, Potri.016G083900, Potri.016G084100, Potri.016G084300, Potri.016G084500, Potri.016G084900, Potri.016G085000, Potri.016G085500, Potri.016G085700, Potri.016G086200, Potri.016G086400, Potri.016G086500, Potri.016G087800, Potri.016G087900, Potri.016G088000, Potri.016G089100, Potri.016G089400, Potri.016G090400,
Potri.016G091100, Potri.016G091400, Potri.016G091700, Potri.016G093100, Potri.016G093500, Potri.016G093600, Potri.016G094300, Potri.016G095100, Potri.016G095500, Potri.016G095900, Potri.016G096300, Potri.016G096400, Potri.016G096500, Potri.016G096800, Potri.016G097100, Potri.016G098100, Potri.016G100000, Potri.016G100200, Potri.016G100600, Potri.016G101000, Potri.016G101300, Potri.016G102700, Potri.016G103200, Potri.016G104500, Potri.016G105800,
Potri.016G106000, Potri.016G106100, Potri.016G106700, Potri.016G107500, Potri.016G107900, Potri.016G108400, Potri.016G109100, Potri.016G109800, Potri.016G110000, Potri.016G110700, Potri.016G110800, Potri.016G111400, Potri.016G112500, Potri.016G112700, Potri.016G112900, Potri.016G115500, Potri.016G116400, Potri.016G116700, Potri.016G117200, Potri.016G117500, Potri.016G118400, Potri.016G118700, Potri.016G119100, Potri.016G120000, Potri.016G120600,
Potri.016G121900, Potri.016G123700, Potri.016G124400, Potri.016G124500, Potri.016G124900, Potri.016G125300, Potri.016G126400, Potri.016G126700, Potri.016G127200, Potri.016G127600, Potri.016G128800, Potri.016G129100, Potri.016G130900, Potri.016G131000, Potri.016G131900, Potri.016G132200, Potri.016G132800, Potri.016G133300, Potri.016G133500, Potri.016G133700, Potri.016G133900, Potri.016G134600, Potri.016G134900, Potri.016G135300, Potri.016G135400,
Potri.016G136700, Potri.016G137000, Potri.016G139200, Potri.016G139500, Potri.016G139700, Potri.016G140700, Potri.016G140800, Potri.016G141000, Potri.016G141200, Potri.016G141700, Potri.016G142600, Potri.016G142700, Potri.016G142800, Potri.016G143000, Potri.016G143600, Potri.016G143700, Potri.016G144000, Potri.017G000300, Potri.017G000800, Potri.017G000900, Potri.017G001300, Potri.017G001700, Potri.017G002000, Potri.017G002500, Potri.017G002600,
Potri.017G003700, Potri.017G004500, Potri.017G005200, Potri.017G005800, Potri.017G006200, Potri.017G006800, Potri.017G006900, Potri.017G007500, Potri.017G009700, Potri.017G009900, Potri.017G010100, Potri.017G010400, Potri.017G010600, Potri.017G011600, Potri.017G012300, Potri.017G012500, Potri.017G012800, Potri.017G012900, Potri.017G013100, Potri.017G013400, Potri.017G014200, Potri.017G014400, Potri.017G014700, Potri.017G014900, Potri.017G015300,
Potri.017G015800, Potri.017G015900, Potri.017G016200, Potri.017G016700, Potri.017G016800, Potri.017G017400, Potri.017G017500, Potri.017G017800, Potri.017G018800, Potri.017G019000, Potri.017G019100, Potri.017G019300, Potri.017G019700, Potri.017G020100, Potri.017G021300, Potri.017G021600, Potri.017G023300, Potri.017G023600, Potri.017G023700, Potri.017G024300, Potri.017G024800, Potri.017G025000, Potri.017G025100, Potri.017G025400, Potri.017G025500,
Potri.017G026100, Potri.017G026400, Potri.017G026500, Potri.017G027000, Potri.017G028000, Potri.017G028200, Potri.017G028600, Potri.017G029000, Potri.017G029100, Potri.017G030100, Potri.017G031100, Potri.017G031200, Potri.017G031400, Potri.017G032800, Potri.017G033300, Potri.017G033400, Potri.017G034000, Potri.017G034100, Potri.017G034300, Potri.017G034800, Potri.017G035700, Potri.017G036000, Potri.017G036900, Potri.017G037100, Potri.017G037400,
Potri.017G038000, Potri.017G038200, Potri.017G038600, Potri.017G039100, Potri.017G039400, Potri.017G039800, Potri.017G040200, Potri.017G040300, Potri.017G040600, Potri.017G040700, Potri.017G041300, Potri.017G041600, Potri.017G041700, Potri.017G042700, Potri.017G042800, Potri.017G043600, Potri.017G044200, Potri.017G044300, Potri.017G044600, Potri.017G045400, Potri.017G046000, Potri.017G046200, Potri.017G047700, Potri.017G048100, Potri.017G048500,
Potri.017G048700, Potri.017G048900, Potri.017G049000, Potri.017G049600, Potri.017G050400, Potri.017G051200, Potri.017G051700, Potri.017G052900, Potri.017G053600, Potri.017G053700, Potri.017G053800, Potri.017G053900, Potri.017G054000, Potri.017G054400, Potri.017G055200, Potri.017G055600, Potri.017G055800, Potri.017G055900, Potri.017G056600, Potri.017G056700, Potri.017G057800, Potri.017G057900, Potri.017G058200, Potri.017G058500, Potri.017G058800,
Potri.017G059000, Potri.017G060800, Potri.017G062200, Potri.017G062300, Potri.017G062500, Potri.017G064500, Potri.017G064800, Potri.017G066300, Potri.017G067400, Potri.017G067500, Potri.017G067600, Potri.017G068000, Potri.017G068500, Potri.017G069000, Potri.017G069100, Potri.017G069600, Potri.017G069800, Potri.017G069900, Potri.017G070500, Potri.017G071100, Potri.017G071600, Potri.017G072200, Potri.017G072300, Potri.017G072600, Potri.017G072800,
Potri.017G072900, Potri.017G074600, Potri.017G074800, Potri.017G075000, Potri.017G075600, Potri.017G076100, Potri.017G076400, Potri.017G076500, Potri.017G078000, Potri.017G078900, Potri.017G079100, Potri.017G079600, Potri.017G079700, Potri.017G080700, Potri.017G081300, Potri.017G081500, Potri.017G081600, Potri.017G081900, Potri.017G082000, Potri.017G082600, Potri.017G083000, Potri.017G084000, Potri.017G087400, Potri.017G087500, Potri.017G087900,
Potri.017G088100, Potri.017G088300, Potri.017G088700, Potri.017G088800, Potri.017G089600, Potri.017G089800, Potri.017G089900, Potri.017G090000, Potri.017G090400, Potri.017G090500, Potri.017G090600, Potri.017G091600, Potri.017G092000, Potri.017G092100, Potri.017G092200, Potri.017G092700, Potri.017G093200, Potri.017G093400, Potri.017G094000, Potri.017G094500, Potri.017G094900, Potri.017G095000, Potri.017G095600, Potri.017G096100, Potri.017G096600,
Potri.017G096800, Potri.017G097000, Potri.017G097500, Potri.017G097600, Potri.017G097700, Potri.017G098200, Potri.017G098400, Potri.017G099100, Potri.017G099300, Potri.017G099700, Potri.017G101300, Potri.017G101600, Potri.017G102300, Potri.017G102400, Potri.017G102500, Potri.017G102800, Potri.017G104400, Potri.017G104900, Potri.017G106000, Potri.017G106100, Potri.017G106300, Potri.017G106500, Potri.017G107000, Potri.017G107200, Potri.017G108200,
Potri.017G108400, Potri.017G108700, Potri.017G109000, Potri.017G109200, Potri.017G109500, Potri.017G109900, Potri.017G111600, Potri.017G111800, Potri.017G112400, Potri.017G113200, Potri.017G114000, Potri.017G114700, Potri.017G115000, Potri.017G115700, Potri.017G116000, Potri.017G116100, Potri.017G116700, Potri.017G117200, Potri.017G117300, Potri.017G117900, Potri.017G118200, Potri.017G119300, Potri.017G119800, Potri.017G120000, Potri.017G120500,
Potri.017G121000, Potri.017G121300, Potri.017G121900, Potri.017G122200, Potri.017G122700, Potri.017G122800, Potri.017G122900, Potri.017G123400, Potri.017G123500, Potri.017G123900, Potri.017G124000, Potri.017G124200, Potri.017G124700, Potri.017G125400, Potri.017G126100, Potri.017G126400, Potri.017G128300, Potri.017G128500, Potri.017G128700, Potri.017G128900, Potri.017G129900, Potri.017G130200, Potri.017G130500, Potri.017G130600, Potri.017G131000,
Potri.017G132100, Potri.017G133000, Potri.017G134900, Potri.017G135200, Potri.017G136800, Potri.017G138400, Potri.017G138700, Potri.017G139200, Potri.017G139300, Potri.017G139500, Potri.017G139600, Potri.017G142000, Potri.017G142500, Potri.017G142900, Potri.017G143100, Potri.017G143300, Potri.017G144000, Potri.017G144500, Potri.017G144600, Potri.017G144800, Potri.017G147300, Potri.017G147400, Potri.017G147500, Potri.017G148200, Potri.017G148700,
Potri.017G148900, Potri.017G149200, Potri.017G154100, Potri.017G154300, Potri.017G154500, Potri.017G154600, Potri.017G154900, Potri.017G155200, Potri.018G000100, Potri.018G000900, Potri.018G001100, Potri.018G001800, Potri.018G002000, Potri.018G002300, Potri.018G003000, Potri.018G003600, Potri.018G004000, Potri.018G004200, Potri.018G004400, Potri.018G004800, Potri.018G005700, Potri.018G005800, Potri.018G006000, Potri.018G006200, Potri.018G007100,
Potri.018G008100, Potri.018G008500, Potri.018G009000, Potri.018G009100, Potri.018G010000, Potri.018G010200, Potri.018G011000, Potri.018G011500, Potri.018G012100, Potri.018G013200, Potri.018G013700, Potri.018G013900, Potri.018G014000, Potri.018G014300, Potri.018G015200, Potri.018G017200, Potri.018G017500, Potri.018G017600, Potri.018G018100, Potri.018G018300, Potri.018G019600, Potri.018G020300, Potri.018G020900, Potri.018G021300, Potri.018G022300,
Potri.018G022400, Potri.018G023000, Potri.018G023400, Potri.018G024400, Potri.018G024900, Potri.018G025000, Potri.018G025100, Potri.018G025300, Potri.018G025600, Potri.018G025700, Potri.018G026000, Potri.018G027200, Potri.018G027700, Potri.018G028200, Potri.018G028600, Potri.018G028800, Potri.018G028900, Potri.018G029100, Potri.018G029300, Potri.018G029400, Potri.018G030300, Potri.018G030500, Potri.018G031000, Potri.018G031100, Potri.018G031400,
Potri.018G031700, Potri.018G032000, Potri.018G032200, Potri.018G033200, Potri.018G033700, Potri.018G034000, Potri.018G034700, Potri.018G034800, Potri.018G035400, Potri.018G036500, Potri.018G037400, Potri.018G037700, Potri.018G037800, Potri.018G038400, Potri.018G038500, Potri.018G038900, Potri.018G039200, Potri.018G039300, Potri.018G039800, Potri.018G040000, Potri.018G040200, Potri.018G040800, Potri.018G041000, Potri.018G041100, Potri.018G041700,
Potri.018G041800, Potri.018G041900, Potri.018G042100, Potri.018G043000, Potri.018G043100, Potri.018G043500, Potri.018G043600, Potri.018G045900, Potri.018G046400, Potri.018G046700, Potri.018G046900, Potri.018G047300, Potri.018G047500, Potri.018G047800, Potri.018G048400, Potri.018G048500, Potri.018G049600, Potri.018G050400, Potri.018G050500, Potri.018G050700, Potri.018G051100, Potri.018G051500, Potri.018G052100, Potri.018G052400, Potri.018G052700,
Potri.018G053300, Potri.018G053800, Potri.018G053900, Potri.018G054600, Potri.018G055100, Potri.018G055700, Potri.018G057200, Potri.018G057800, Potri.018G058200, Potri.018G058300, Potri.018G058800, Potri.018G059800, Potri.018G060500, Potri.018G060900, Potri.018G061900, Potri.018G062000, Potri.018G062200, Potri.018G062400, Potri.018G062900, Potri.018G063400, Potri.018G063500, Potri.018G064700, Potri.018G064900, Potri.018G065000, Potri.018G065800,
Potri.018G066100, Potri.018G066600, Potri.018G067800, Potri.018G068100, Potri.018G069000, Potri.018G070300, Potri.018G071400, Potri.018G072100, Potri.018G072300, Potri.018G072900, Potri.018G073000, Potri.018G073300, Potri.018G073800, Potri.018G074100, Potri.018G075000, Potri.018G075100, Potri.018G075200, Potri.018G076200, Potri.018G076600, Potri.018G076800, Potri.018G077600, Potri.018G078800, Potri.018G079100, Potri.018G079500, Potri.018G079900,
Potri.018G080100, Potri.018G081400, Potri.018G082000, Potri.018G083100, Potri.018G083400, Potri.018G083500, Potri.018G084100, Potri.018G084500, Potri.018G084600, Potri.018G085600, Potri.018G086900, Potri.018G087400, Potri.018G087900, Potri.018G089800, Potri.018G090100, Potri.018G090300, Potri.018G090900, Potri.018G091900, Potri.018G092100, Potri.018G092300, Potri.018G092400, Potri.018G092800, Potri.018G093400, Potri.018G093700, Potri.018G093800,
Potri.018G094500, Potri.018G096600, Potri.018G096700, Potri.018G096900, Potri.018G097100, Potri.018G097800, Potri.018G097900, Potri.018G098300, Potri.018G098400, Potri.018G099200, Potri.018G099300, Potri.018G100200, Potri.018G100400, Potri.018G100900, Potri.018G101400, Potri.018G102000, Potri.018G102800, Potri.018G103100, Potri.018G104100, Potri.018G104300, Potri.018G104800, Potri.018G105600, Potri.018G108100, Potri.018G108200, Potri.018G109300,
Potri.018G110100, Potri.018G110200, Potri.018G110500, Potri.018G110900, Potri.018G111400, Potri.018G111700, Potri.018G111800, Potri.018G112500, Potri.018G112700, Potri.018G112800, Potri.018G113800, Potri.018G114100, Potri.018G114300, Potri.018G114400, Potri.018G114900, Potri.018G115000, Potri.018G115500, Potri.018G115700, Potri.018G118400, Potri.018G118700, Potri.018G119000, Potri.018G119500, Potri.018G120200, Potri.018G122100, Potri.018G122700,
Potri.018G122900, Potri.018G123400, Potri.018G124100, Potri.018G124500, Potri.018G125000, Potri.018G125100, Potri.018G126600, Potri.018G127900, Potri.018G128200, Potri.018G128400, Potri.018G128800, Potri.018G129000, Potri.018G129100, Potri.018G129200, Potri.018G129300, Potri.018G129800, Potri.018G129900, Potri.018G133500, Potri.018G133600, Potri.018G133800, Potri.018G134000, Potri.018G134200, Potri.018G135200, Potri.018G135700, Potri.018G137100,
Potri.018G137300, Potri.018G138900, Potri.018G139200, Potri.018G139700, Potri.018G140800, Potri.018G141700, Potri.018G142300, Potri.018G142800, Potri.018G143600, Potri.018G144300, Potri.018G145600, Potri.018G146000, Potri.018G146800, Potri.018G147100, Potri.018G147200, Potri.018G149100, Potri.018G150100, Potri.018G150300, Potri.018G150400, Potri.018G150800, Potri.018G150900, Potri.018G151100, Potri.018G151500, Potri.018G151600, Potri.019G000500,
Potri.019G001500, Potri.019G001600, Potri.019G001700, Potri.019G003200, Potri.019G003400, Potri.019G003600, Potri.019G004700, Potri.019G006400, Potri.019G007200, Potri.019G007400, Potri.019G009500, Potri.019G010000, Potri.019G010400, Potri.019G010700, Potri.019G010800, Potri.019G012500, Potri.019G013900, Potri.019G014000, Potri.019G014300, Potri.019G015200, Potri.019G016300, Potri.019G016500, Potri.019G016700, Potri.019G016800, Potri.019G017700,
Potri.019G018000, Potri.019G018500, Potri.019G018800, Potri.019G020100, Potri.019G020300, Potri.019G020600, Potri.019G021200, Potri.019G021600, Potri.019G022000, Potri.019G022200, Potri.019G022400, Potri.019G022600, Potri.019G023200, Potri.019G027000, Potri.019G027300, Potri.019G029900, Potri.019G030200, Potri.019G031000, Potri.019G031400, Potri.019G032300, Potri.019G033300, Potri.019G034600, Potri.019G035600, Potri.019G035800, Potri.019G036200,
Potri.019G036600, Potri.019G036700, Potri.019G038100, Potri.019G038200, Potri.019G038300, Potri.019G038800, Potri.019G038900, Potri.019G039000, Potri.019G039600, Potri.019G040700, Potri.019G040900, Potri.019G041100, Potri.019G041300, Potri.019G041500, Potri.019G041600, Potri.019G042500, Potri.019G043000, Potri.019G043700, Potri.019G043900, Potri.019G044500, Potri.019G044600, Potri.019G045500, Potri.019G045900, Potri.019G047600, Potri.019G048800,
Potri.019G048900, Potri.019G050500, Potri.019G050700, Potri.019G051100, Potri.019G051200, Potri.019G051400, Potri.019G051600, Potri.019G051900, Potri.019G052200, Potri.019G052500, Potri.019G052600, Potri.019G053200, Potri.019G053300, Potri.019G053600, Potri.019G053800, Potri.019G054900, Potri.019G055300, Potri.019G055500, Potri.019G055600, Potri.019G055700, Potri.019G056200, Potri.019G056500, Potri.019G056800, Potri.019G057500, Potri.019G058900,
Potri.019G059200, Potri.019G060900, Potri.019G063500, Potri.019G067400, Potri.019G068700, Potri.019G069900, Potri.019G070800, Potri.019G071800, Potri.019G072300, Potri.019G072800, Potri.019G073900, Potri.019G076200, Potri.019G076500, Potri.019G077200, Potri.019G077500, Potri.019G078000, Potri.019G078600, Potri.019G079900, Potri.019G080300, Potri.019G080800, Potri.019G080900, Potri.019G081400, Potri.019G081800, Potri.019G083000, Potri.019G083500,
Potri.019G083600, Potri.019G084300, Potri.019G085400, Potri.019G085800, Potri.019G085900, Potri.019G086200, Potri.019G087900, Potri.019G088100, Potri.019G088200, Potri.019G088600, Potri.019G088800, Potri.019G088900, Potri.019G089400, Potri.019G089700, Potri.019G090700, Potri.019G092200, Potri.019G092400, Potri.019G093300, Potri.019G093500, Potri.019G093900, Potri.019G095900, Potri.019G096200, Potri.019G097000, Potri.019G097100, Potri.019G097700,
Potri.019G097800, Potri.019G098400, Potri.019G098600, Potri.019G098900, Potri.019G101100, Potri.019G101900, Potri.019G102500, Potri.019G103500, Potri.019G103600, Potri.019G104800, Potri.019G105300, Potri.019G106400, Potri.019G108400, Potri.019G108700, Potri.019G109200, Potri.019G109500, Potri.019G109900, Potri.019G110700, Potri.019G111700, Potri.019G112200, Potri.019G112500, Potri.019G112700, Potri.019G113000, Potri.019G113800, Potri.019G113900,
Potri.019G114100, Potri.019G114300, Potri.019G114500, Potri.019G115500, Potri.019G118100, Potri.019G118200, Potri.019G118500, Potri.019G118600, Potri.019G118900, Potri.019G119200, Potri.019G120000, Potri.019G121000, Potri.019G122500, Potri.019G122700, Potri.019G122900, Potri.019G124000, Potri.019G125200, Potri.019G127200, Potri.019G127500, Potri.019G128800, Potri.019G128900, Potri.019G129200, Potri.019G129400, Potri.019G130000, Potri.019G130300,
Potri.019G130400, Potri.019G130800, Potri.019G130900, Potri.019G131200, Potri.019G131500, Potri.019G131900, Potri.019G132300, Potri.019G132700, Potri.019G133500, Potri.T000200, Potri.T000800, Potri.T002500, Potri.T002800, Potri.T002900, Potri.T003100, Potri.T003200, Potri.T005000, Potri.T005300, Potri.T006500, Potri.T007300, Potri.T008600, Potri.T009100, Potri.T010900, Potri.T011000, Potri.T012000,
Potri.T012700, Potri.T013000, Potri.T014600, Potri.T015100, Potri.T015800, Potri.T017100, Potri.T017200, Potri.T017300, Potri.T017400, Potri.T017600, Potri.T017700, Potri.T019700, Potri.T020800, Potri.T021000, Potri.T021400, Potri.T022000, Potri.T022300, Potri.T022400, Potri.T022700, Potri.T023300, Potri.T023900, Potri.T024300, Potri.T025700, Potri.T027700, Potri.T028200,
Potri.T029100, Potri.T030300, Potri.T030600, Potri.T031000, Potri.T031200, Potri.T031400, Potri.T034000, Potri.T035900, Potri.T036500, Potri.T036600, Potri.T037000, Potri.T037900, Potri.T038100, Potri.T038300, Potri.T038500, Potri.T038800, Potri.T038900, Potri.T039100, Potri.T039200, Potri.T039600, Potri.T039900, Potri.T040100, Potri.T041100, Potri.T042100, Potri.T042800,
Potri.T043000, Potri.T043700, Potri.T043800, Potri.T044100, Potri.T044400, Potri.T044700, Potri.T045700, Potri.T047500, Potri.T050000, Potri.T050700, Potri.T051100, Potri.T051700, Potri.T053500, Potri.T053600, Potri.T053900, Potri.T055400, Potri.T057000, Potri.T057800, Potri.T058000, Potri.T058100, Potri.T058400, Potri.T058500, Potri.T059000, Potri.T059200, Potri.T059600,
Potri.T061000, Potri.T061200, Potri.T061700, Potri.T063200, Potri.T063300, Potri.T064100, Potri.T064700, Potri.T065600, Potri.T066200, Potri.T067100, Potri.T067700, Potri.T068000, Potri.T068100, Potri.T068600, Potri.T069200, Potri.T069500, Potri.T069600, Potri.T069700, Potri.T069800, Potri.T069900, Potri.T070100, Potri.T070300, Potri.T070700, Potri.T072200, Potri.T072300,
Potri.T072900, Potri.T073200, Potri.T074800, Potri.T077400, Potri.T077800, Potri.T078600, Potri.T079400, Potri.T080400, Potri.T081300, Potri.T081600, Potri.T081700, Potri.T081800, Potri.T082400, Potri.T084300, Potri.T085800, Potri.T088900, Potri.T091600, Potri.T092700, Potri.T096600, Potri.T099000, Potri.T101400, Potri.T101600, Potri.T102100, Potri.T103300, Potri.T103400,
Potri.T104500, Potri.T104600, Potri.T104900, Potri.T106100, Potri.T106400, Potri.T106900, Potri.T107400, Potri.T107500, Potri.T107900, Potri.T108100, Potri.T108800, Potri.T111100, Potri.T112200, Potri.T112900, Potri.T113200, Potri.T113300, Potri.T113500, Potri.T113900, Potri.T114000, Potri.T115700, Potri.T116500, Potri.T116700, Potri.T118000, Potri.T118600, Potri.T119300,
Potri.T119500, Potri.T119600, Potri.T120300, Potri.T120600, Potri.T120700, Potri.T121300, Potri.T122300, Potri.T123900, Potri.T124200, Potri.T125200, Potri.T127500, Potri.T127700, Potri.T127900, Potri.T128500, Potri.T130900, Potri.T131200, Potri.T132000, Potri.T132200, Potri.T134100, Potri.T134300, Potri.T135000, Potri.T136300, Potri.T137500, Potri.T138200, Potri.T140000,
Potri.T140500, Potri.T141300, Potri.T141400, Potri.T142200, Potri.T142400, Potri.T143600, Potri.T143900, Potri.T144700, Potri.T146200, Potri.T147300, Potri.T147500, Potri.T147700, Potri.T148200, Potri.T148300, Potri.T149200, Potri.T149500, Potri.T149700, Potri.T149900, Potri.T150700, Potri.T150900, Potri.T151000, Potri.T152800, Potri.T153300, Potri.T154000, Potri.T154100,
Potri.T154200, Potri.T155200, Potri.T157600, Potri.T157700, Potri.T158700, Potri.T159300, Potri.T159900, Potri.T160200, Potri.T160300, Potri.T161100, Potri.T162600, Potri.T162700, Potri.T163500, Potri.T164200, Potri.T165100, Potri.T165500, Potri.T165600, Potri.T165900, Potri.T166400, Potri.T166500, Potri.T166600, Potri.T166700, Potri.T167000, Potri.T167900, Potri.T168000,
Potri.T168400, Potri.T168500, Potri.T168700, Potri.T168800, Potri.T169100, Potri.T169200, Potri.T169300, Potri.T170000, Potri.T170600, Potri.T171000, Potri.T171200, Potri.T171400, Potri.T172100, Potri.T172200, Potri.T173900, Potri.T174700, Potri.T175000, Potri.T175100, Potri.T175500, Potri.T176800, Potri.T177700, Potri.T179100, Potri.T180000, Potri.T180200, Potri.T180400,
Potri.T180800, Potri.T181200, Potri.T181300, Potri.T181600
